MapMan bin: Redox homeostasis > controlled reactive oxygen generation > NADPH-oxidase (Rboh)
Species: Vanilla planifolia
Database: MapMan bin assignment (PLAZA 5.0)
Identifier: 10.1.1
Parent bin: Redox homeostasis > controlled reactive oxygen generation

Genes assigned to this bin (6):
HPP92_023099, HPP92_005136, HPP92_023049, HPP92_005477, HPP92_019350, HPP92_019349
